Phosphatidylethanolamine biosynthesis in Pseudonocardia hierapolitana

Class: Phospholipid metabolism. Proteins placed by automatic annotation (unreviewed entries).

Sub-pathway: phosphatidylethanolamine from CDP-diacylglycerol
Step 2 of 2: phosphatidylserine decarboxylase (EC 4.1.1.65). Genes: psd (FHX44_113896, A0A561ST06)
  a 1,2-diacyl-sn-glycero-3-phospho-L-serine + H(+) = a 1,2-diacyl-sn-glycero-3-phosphoethanolamine + CO2 [RHEA:20828]
